Organism: Mus musculus
Source: Rat Genome Database disease ontology annotations
Evidence codes: ISO sequence orthology

Genes annotated directly (1):
- Ror2 (receptor tyrosine kinase-like orphan receptor 2): ISO from ClinVar PMID:24932600

Further genes annotated to more specific terms (2):
Nog Gdf5

Disease: Distal Symphalangism
Identifier: DOID:9001951
Parent terms: is a ankylosis; is a Congenital Foot Deformities; is a Congenital Hand Deformities
Child terms with annotated genes: multiple synostoses syndrome 1 (2)
